Vesicle trafficking > endocytic trafficking > ubiquitylated cargo adaptation > cargo deubiquitination > deubiquitinase (AMSH)
Acer truncatum, MapMan bin assignment (PLAZA 5.0)

Identifier: 22.4.3.2.1
Parent bin: Vesicle trafficking > endocytic trafficking > ubiquitylated cargo adaptation > cargo deubiquitination

Genes assigned to this bin (4):
- Atru.chr11.2036
- Atru.chr4.2963
- Atru.chr9.866
- Atru.chr9.867
